Pathway: Oxidative phosphorylation - Ensifer canadensis
KEGG pathway ecaa00190
Organism: Ensifer canadensis (Prokaryotes > Bacteria > Alphaproteobacteria > Ensifer)
Genes are placed on KEGG's reference pathway by orthology. The organism may not use every step.
Class: Metabolism > Energy metabolism

Genes
- J3R84_04970: NADH-quinone oxidoreductase subunit
- J3R84_33720: NADH-quinone oxidoreductase subunit
- J3R84_04975: NADH-quinone oxidoreductase subunit
- J3R84_33715: NADH-quinone oxidoreductase subunit
- J3R84_04980: NADH-quinone oxidoreductase subunit

Modules complete in this genome
- Cytochrome c oxidase, cbb3-type (M00156)
- NADH:quinone oxidoreductase, prokaryotes (M00144)
- Succinate dehydrogenase, prokaryotes (M00149)
- Cytochrome bc1 complex respiratory unit (M00151)
- Cytochrome c oxidase, prokaryotes (M00155)
- Cytochrome o ubiquinol oxidase (M00417)
- F-type ATPase, prokaryotes and chloroplasts (M00157)
